AGORA2 Fusobacterium necrogenes NCTC10723: Starch and sucrose metabolism
Organism: Fusobacterium necrogenes NCTC10723
11 reactions and 6 genes.

- Maltose + maltotriose → D-glucose + Maltotetraose in the cytosol. Amylomaltase (maltotriose) (EC 2.4.1.25), encoded by Fusobacterium_necrogenes_NCTC10723__.RAST.CDS.1064.
- Water + alpha-Methyl-D-glucoside ⇌ D-glucose + methanol in the cytosol. beta-glucosidase (methyl-alpha-D-glucoside) (EC 3.2.1.21), encoded by Fusobacterium_necrogenes_NCTC10723__.RAST.CDS.439.
- Water + beta-Methylglucoside ⇌ D-glucose + methanol in the cytosol. beta-glucosidase (EC 3.2.1.21), encoded by Fusobacterium_necrogenes_NCTC10723__.RAST.CDS.439.
- Maltose + Maltotetraose → D-glucose + maltopentaose in the cytosol. Amylomaltase (maltotetraose) (EC 2.4.1.25), encoded by Fusobacterium_necrogenes_NCTC10723__.RAST.CDS.1064.
- Maltose + maltopentaose → D-glucose + Maltohexaose in the cytosol. Amylomaltase (maltopentaose) (EC 2.4.1.25), encoded by Fusobacterium_necrogenes_NCTC10723__.RAST.CDS.1064.
- Maltose + Maltohexaose → D-glucose + maltoheptaose in the cytosol. Amylomaltase (maltohexaose) (EC 2.4.1.25), encoded by Fusobacterium_necrogenes_NCTC10723__.RAST.CDS.1064.
- cellobiose + Water → 2 D-glucose in the cytosol. 1,4-beta-D-Glucan glucohydrolase (EC 3.2.1.21), encoded by Fusobacterium_necrogenes_NCTC10723__.RAST.CDS.439.
- ADP alpha-D-glucoside(2-) → ADP + Glycogen + proton in the cytosol. glycogen synthase (ADPGlc) (EC 2.4.1.21), encoded by Fusobacterium_necrogenes_NCTC10723__.RAST.CDS.1059.
- Glycogen + hydrogenphosphate → D-Glucose 1-phosphate in the cytosol. glycogen phosphorylase, encoded by Fusobacterium_necrogenes_NCTC10723__.RAST.CDS.1063.
- CTP + D-Glucose 1-phosphate + proton ⇌ CDPglucose + Diphosphate in the cytosol. Glucose-1-phosphate cytidylyltransferase (EC 2.7.7.33), encoded by Fusobacterium_necrogenes_NCTC10723__.RAST.CDS.1647.
- Water + alpha,alpha-Trehalose 6-phosphate → D-Glucose 6-phosphate + D-glucose in the cytosol. trehalose-6-phosphate hydrolase (EC 3.2.1.93), encoded by Fusobacterium_necrogenes_NCTC10723__.RAST.CDS.1315.

Genes: Fusobacterium_necrogenes_NCTC10723__.RAST.CDS.1064, Fusobacterium_necrogenes_NCTC10723__.RAST.CDS.439, Fusobacterium_necrogenes_NCTC10723__.RAST.CDS.1647, Fusobacterium_necrogenes_NCTC10723__.RAST.CDS.1063, Fusobacterium_necrogenes_NCTC10723__.RAST.CDS.1059, Fusobacterium_necrogenes_NCTC10723__.RAST.CDS.1315